One subsystem of 617123.56 (emmamglass/ProbioticsAndWomensHealth), a genome-scale metabolic model of Lachnoanaerobaculum umeaense: 5 reactions and 6 genes.
The model file names no subsystems; reactions are grouped by the subsystem or pathway that their identifiers have in BiGG, VMH, KEGG or MetaCyc, so a group may be only a fragment of its pathway.
Gene identifiers with a prefix, such as lua:D4A81_08205, appear to be sequence matches in KEGG and can belong to other species.

- Pyruvate + H+ + Glyceraldehyde3-phosphate → 1-deoxy-D-xylulose5-phosphate + CO2 in the cytosol. 1-Deoxy-D-Xylulose-5-Phosphate Synthase (EC 2.2.1.7), encoded by lua:D4A81_08205.
- Thiamine phosphate + H2O → Thiamin + Phosphate + H+ in the cytosol. Rxnqt-4191.D (EC 3.1.3.-, 3.1.3.100, 3.1.3.2), encoded by lua:D4A81_03850 or psuu:Psuf_007680 or cpy:Cphy_1463.
- ATP + Thiamin ⇌ AMP + TPP + H+ in the cytosol. Thiamine Pyrophosphokinase (EC 2.7.6.2), encoded by lua:D4A81_03860.
- H2O + TPP ⇌ Phosphate + H+ + Thiamine phosphate in the cytosol. Thiamin Diphosphate Phosphohydrolase (EC 3.6.1.15), encoded by lua:D4A81_03850 or psuu:Psuf_007680 or cpy:Cphy_1463.
- ADP + Thiamine phosphate → ATP + Thiamin in the cytosol. ATP:thiamine phosphotransferase (EC 2.7.1.89), encoded by meta:Y590_08390.

Genes: lua:D4A81_08205, lua:D4A81_03850, psuu:Psuf_007680, cpy:Cphy_1463, meta:Y590_08390, lua:D4A81_03860

Subsystem: Thiamine metabolism